A KEGG organism pathway
Organism: Shewanella halifaxensis (Prokaryotes > Bacteria > other Gammaproteobacteria > Shewanella)
The steps and any description are KEGG's general ones. This genome's genes are matched to them by orthology.

Reaction sequence 1
1. D-Galactose <=> alpha-D-Galactose (R10619, EC 5.1.3.3). Catalysed by aldose 1-epimerase: Shal_0664.
2. alpha-D-Galactose => alpha-D-Galactose 1-phosphate. ATP + alpha-D-Galactose <=> ADP + alpha-D-Galactose 1-phosphate (R01092, EC 2.7.1.6). Catalysed by galactokinase: Shal_0665.
3. alpha-D-Galactose 1-phosphate + UDP-glucose <=> UDP-alpha-D-galactose + D-Glucose 1-phosphate. UDP-glucose + alpha-D-Galactose 1-phosphate <=> D-Glucose 1-phosphate + UDP-alpha-D-galactose (R00955, EC 2.7.7.12). Catalysed by UDPglucose--hexose-1-phosphate uridylyltransferase: Shal_2630.
4. UDP-alpha-D-galactose <=> UDP-glucose. UDP-glucose <=> UDP-alpha-D-galactose (R00291, EC 5.1.3.2). Catalysed by UDP-glucose 4-epimerase: Shal_1529.

Further reactions
Lactose => alpha-D-Glucose + D-Galactose. Lactose + H2O <=> alpha-D-Glucose + D-Galactose (R01678, EC 3.2.1.23). Catalysed by beta-galactosidase: Shal_0667.
Galactan => D-Galactose. Galactan + H2O <=> D-Galactose + Galactan (R01105, EC 3.2.1.23). Catalysed by beta-galactosidase: Shal_0667.
alpha-D-Galactosyl-(1->3)-1D-myo-inositol <=> D-Galactose + myo-Inositol. alpha-D-Galactosyl-(1->3)-1D-myo-inositol + H2O <=> myo-Inositol + D-Galactose (R01194, EC 3.2.1.22). Catalysed by alpha-galactosidase: Shal_2427.
Raffinose => Sucrose. Raffinose + H2O <=> D-Galactose + Sucrose (R01103, EC 3.2.1.22). Catalysed by alpha-galactosidase: Shal_2427.
Melibiose => D-Galactose + D-Glucose. Melibiose + H2O <=> D-Galactose + D-Glucose (R01101, EC 3.2.1.22). Catalysed by alpha-galactosidase: Shal_2427.
Stachyose => D-Galactose + Raffinose. Stachyose + H2O <=> Raffinose + D-Galactose (R03634, EC 3.2.1.22). Catalysed by alpha-galactosidase: Shal_2427.
D-Gal alpha 1->6D-Gal alpha 1->6D-Glucose => Melibiose + D-Galactose. D-Gal alpha 1->6D-Gal alpha 1->6D-Glucose + H2O <=> D-Galactose + Melibiose (R05549, EC 3.2.1.22). Catalysed by alpha-galactosidase: Shal_2427.
D-Glucose 1-phosphate <=> UDP-glucose. UTP + D-Glucose 1-phosphate <=> Diphosphate + UDP-glucose (R00289, EC 2.7.7.9). Catalysed by UTP--glucose-1-phosphate uridylyltransferase: Shal_1530.
D-Glucose 1-phosphate <=> alpha-D-Glucose 6-phosphate (R00959, EC 5.4.2.2). Catalysed by phosphoglucomutase: Shal_2238.
3-beta-D-Galactosyl-sn-glycerol <=> Glycerol + D-Galactose. 3-beta-D-Galactosyl-sn-glycerol + H2O <=> D-Galactose + Glycerol (R01104, EC 3.2.1.22). Catalysed by alpha-galactosidase: Shal_2427.
Epimelibiose <=> D-Mannose + D-Galactose. Epimelibiose + H2O <=> D-Mannose + D-Galactose (R01329, EC 3.2.1.22). Catalysed by alpha-galactosidase: Shal_2427.
Melibiitol <=> D-Sorbitol + D-Galactose. Melibiitol + H2O <=> D-Sorbitol + D-Galactose (R02926, EC 3.2.1.22). Catalysed by alpha-galactosidase: Shal_2427.

This pathway is Galactose metabolism - Shewanella halifaxensis.
KEGG pathway shl00052
Class: Metabolism > Carbohydrate metabolism

Modules complete in this genome
Galactose degradation, Leloir pathway, galactose => alpha-D-glucose-1P (M00632)
UDP-Gal biosynthesis, Gal => UDP-Gal (M00554)
